Organism: Lolium perenne
Source: MapMan bin assignment (PLAZA 5.0)

Genes assigned to this bin (4):
V3.Lp_chr7_0.1G5298, V3.Lp_chr6_0G5218, V3.Lp_chr7_0.1G11734, V3.Lp_chr6_0G13964

MapMan bin: Secondary metabolism > phenolics > p-coumaroyl-CoA biosynthesis > p-coumarate:CoA ligase (4CL)
Identifier: 9.2.1.3
Parent bin: Secondary metabolism > phenolics > p-coumaroyl-CoA biosynthesis
